One subsystem of AGORA2 Pseudomonas oleovorans MOIL14HWK12, a genome-scale metabolic model of Pseudomonas oleovorans MOIL14HWK12, version 2.01: 5 reactions and 6 genes.
Reactions are grouped by the subsystem they have in other AGORA2 strains.

1. Dimethylallyltranstransferase, EC 2.5.1.1
   Dimethylallyl diphosphate + Isopentenyl diphosphate => Geranyl diphosphate + Diphosphate  (cytoplasm)
   Genes: (g.206609.CDS.3554 or g.206609.CDS.3241 or g.206609.CDS.2039) and g.206609.CDS.2039 and g.206609.CDS.2039 and g.206609.CDS.2039
   Rhea 22411; KEGG R01658; MetaNetX MNXR97512

2. Geranyltranstransferase, EC 2.5.1.10
   Geranyl diphosphate + Isopentenyl diphosphate => Farnesyl diphosphate + Diphosphate  (cytoplasm)
   Genes: ((g.206609.CDS.2039 or g.206609.CDS.3241 or g.206609.CDS.3554) and g.206609.CDS.2039 and g.206609.CDS.2039 and g.206609.CDS.2039) or g.206609.CDS.2039
   Rhea 19364; KEGG R02003; MetaNetX MNXR99634

3. Farnesyltranstransferase, EC 2.5.1.29
   Farnesyl diphosphate + Isopentenyl diphosphate => 2-trans,6-trans,10-trans-geranylgeranyl diphosphate(3-) + Diphosphate  (cytoplasm)
   Genes: g.206609.CDS.2039 or g.206609.CDS.2039 or g.206609.CDS.2932
   MetaNetX MNXR55435

4. Farnesyltranstransferase (Trans, Trans, Cis-Geranylgeranyl Diphosphate-Generating), EC 2.5.1.-
   Farnesyl diphosphate + Isopentenyl diphosphate => Diphosphate + trans,trans,cis-Geranylgeranyl diphosphate  (cytoplasm)
   Genes: g.206609.CDS.2905
   MetaNetX MNXR99666

5. (S)-2,3-epoxysqualene synthase, EC 5.4.99.7
   lanosterol => (S)-2,3-epoxysqualene  (cytoplasm)
   Genes: g.206609.CDS.4464
   MetaNetX MNXR3256

Subsystem: Cholesterol metabolism